Cofactor biosyntheses

Organism: Asparagus officinalis
Source: Plant Reactome R-AOF-2867929

Inferred computationally, by protein orthology, from the curated rice pathway; names of forms and residue numbers follow that pathway's proteins.

Parent pathway: Metabolism and regulation
Sub-pathways:
- Ascorbate biosynthesis
- Biotin biosynthesis II
- Chlorophyll a biosynthesis I
- Chlorophyll a biosynthesis II
- Chlorophyll cycle
- Flavin biosynthesis
- Folate polyglutamylation I
- Folate polyglutamylation II
- Gamma-glutamyl cycle
- Glutathione biosynthesis
- Glutathione redox reactions I
- Glutathione redox reactions II
- Methylerythritol phosphate pathway
- NAD biosynthesis I (from aspartate)
- Pantothenate and coenzyme A biosynthesis III
- Pantothenate biosynthesis I
- Pantothenate biosynthesis II
- Pantothenate biosynthesis III
- Phylloquinone biosynthesis
- Pyridoxal 5'-phosphate biosynthesis
- Pyridoxal 5'-phosphate salvage pathway
- Pyridoxamine anabolism
- Tetrahydrofolate biosynthesis I
- Tetrahydrofolate biosynthesis II
- Tetrapyrrole biosynthesis I
- Thiamine biosynthesis
- Vitamin E biosynthesis

Participating genes (sub-pathways included) (78): A4U43_C01F23840, A4U43_C01F5800, A4U43_C03F20990, A4U43_C03F30670, A4U43_C05F2900, A4U43_C06F11180, A4U43_C07F13860, A4U43_C07F26450, A4U43_C09F15360, A4U43_C09F2700, A4U43_C09F8570, A4U43_C10F13430, A4U43_C10F5010, A4U43_C10F550, A4U43_UnF8210, LOC109819845, LOC109823523, LOC109824447, LOC109824798, LOC109826365, LOC109826840, LOC109827065, LOC109827193, LOC109827232, LOC109827279, LOC109827453, LOC109828986, LOC109828988, LOC109829022, LOC109829123, LOC109829149, LOC109829901, LOC109830171, LOC109830591, LOC109831530, LOC109831722, LOC109832790, LOC109832829, LOC109833016, LOC109833025, LOC109833119, LOC109833166, LOC109833996, LOC109834292, LOC109834403, LOC109834509, LOC109835658, LOC109836358, LOC109836442, LOC109836967, LOC109837030, LOC109837213, LOC109837336, LOC109838178, LOC109838239, LOC109838741, LOC109839584, LOC109840381, LOC109843060, LOC109843125, LOC109843650, LOC109843730, LOC109843758, LOC109844084, LOC109844310, LOC109844576, LOC109844951, LOC109844992, LOC109846435, LOC109846697, LOC109847324, LOC109848237, LOC109848496, LOC109848531, LOC109849046, LOC109849572, LOC109850512, LOC109850608